NAD(+) biosynthesis in Campylobacter pinnipediorum subsp. caledonicus

Class: Cofactor biosynthesis. Proteins placed by automatic annotation (unreviewed entries).

Sub-pathway: nicotinate D-ribonucleotide from nicotinate
Step 1 of 1: nicotinate phosphoribosyltransferase (EC 6.3.4.21). Genes: pncBII (CPIN18021_0552, A0A1S6U6K5)
  5-phospho-alpha-D-ribose 1-diphosphate + nicotinate + ATP + H2O = nicotinate beta-D-ribonucleotide + ADP + phosphate + diphosphate [RHEA:36163]

Sub-pathway: deamido-NAD(+) from nicotinate D-ribonucleotide
Step 1 of 1: nicotinate-nucleotide adenylyltransferase (EC 2.7.7.18). Genes: nadD (CPIN18021_0697, A0A1S6U6Z1)
  nicotinate beta-D-ribonucleotide + ATP + H(+) = deamido-NAD(+) + diphosphate [RHEA:22860]

Sub-pathway: NAD(+) from deamido-NAD(+) (ammonia route)
Step 1 of 1: NAD(+) synthase (EC 6.3.1.5). Genes: nadE (CPIN18021_0654, A0A1S6U725)
  deamido-NAD(+) + NH4(+) + ATP = AMP + diphosphate + NAD(+) + H(+) [RHEA:21188]
